7,8-dihydroneopterin triphosphate biosynthesis in Rubrivivax gelatinosus IL144

Class: Cofactor biosynthesis. Proteins placed by automatic annotation (unreviewed entries).

Sub-pathway: 7,8-dihydroneopterin triphosphate from GTP
Step 1 of 1: GTP cyclohydrolase I (EC 3.5.4.16). Genes: folE2 (RGE_16700, I0HPS4), folE (RGE_44650, I0HXR4)
  GTP + H2O = 7,8-dihydroneopterin 3'-triphosphate + formate + H(+) [RHEA:17473]
